brassinosteroid biosynthesis II

Organism: Zostera marina
Source: ZmarinaCyc enzyme list, placed on PMN pathways by enzyme name (computationally predicted pathway/genome database)

Identifier: PWY-2582
Synonyms: brassinosteroid biosynthesis - C-22 oxidation branch
Pathway class: Brassinosteroid Biosynthesis
Part of: superpathway of C28 brassinosteroid biosynthesis
Linked pathways: 6-deoxotyphasterol -> brassinosteroid biosynthesis I
Evidence in the reference record: experimental
References: PMID 10377996, 12376657, 17138693

Summary (from the reference record of this pathway):
Brassinosteroids are steroidal hormones that regulate the growth and development of plants. Brassinosteroids are C27, C28 and C29 steroids depending on their C-24 alkyl substituents. More than 50 free, naturally occurring brassinosteroids have been identified in plants, of which brassinolide (BL) is the most biologically active C28, and together with its C28 congeners, is distributed widely in the plant kingdom [PMID 15012241]. The biosynthesis pathway of brassinolide was initially elucidated using cultured Catharanthus roseus cells. Extensive metabolic studies suggested parallel-branched brassinolide pathways, namely the early and late C-6 oxidation pathways [PMID 14502988]. It has been proposed that the late C-6 oxidation pathway plays a predominant role in the light, whereas the early C-6 oxidation pathway is dominant in the dark (see brassinosteroid biosynthesis I) [PMID 10982435]. Recent studies suggest that there is a crosstalk between these parallel pathways, implying that they are not totally autonomous. The operation of an early C-22 oxidation branch of the brassinosteroid biosynthetic pathway has also been demonstrated [PMID 12376657]. The existence of this alternative biosynthesis branch has been postulated from the study of the Arabidopsis thaliana sax1 and det2 mutants. This novel bypass pathway is composed of C22-hydroxylated compounds. The sax1 phenotype could be rescued by application of synthetic 22α-hydroxy-campest-4-en-3-one and 22α-hydroxy-5α-campestan-3-one. These compounds have since been detected in planta [PMID 12376657, 11489171]. This C22α-hydroxy pathway seems to be active in the dark as, under those conditions, its compounds can also phenotypically restore dwf4 and det2 [PMID 10377996]. The Arabidopsis DWF4 which encodes a CYP90B1 monooxygenase was subsequently cloned. In vitro kinetic analysis showed that the Km value for campesterol was 9 times lower than that for campestanol, and that the catalytic efficiency (Kcat/Km) for campesterol was 325 times higher than that for campestanol [PMID 16460510]. In Arabidopsis seedlings, the concentration of campesterol was found to be 58 times higher than that of campestanol. Taken together it suggests that campesterol is the major substrate of CYP90B1 and that the C-22 hydroxylation branch is the main route of brassinosteroid biosynthesis in plants (at least in Arabidopsis) [PMID 16460510]. Additional shortcuts by C-23 hydroxylation have also been detected recently [PMID 17138693].

Reaction steps:
1. campesterol => campest-4-en-3β-ol (EC 5.3.3.1; RXN-709)
   no enzyme is linked to this step in the database
2. campest-4-en-3β-ol + NAD+ => campest-4-en-3-one + NADH + H+ (EC 1.1.1.357; RXN-710)
   no enzyme is linked to this step in the database
3. H+ + campest-4-en-3-one + dioxygen + NADPH => (22α)-hydroxy-campest-4-en-3-one + H2O + NADP+ (EC 1.14.13; RXN-4231)
   enzyme: campest-4-en-3-one hydroxylase, encoded by Zosma05g21820, Zosma06g02600, Zosma06g02650
4. H+ + campesterol + dioxygen + NADPH => (22α)-hydroxy-campesterol + H2O + NADP+ (EC 1.14.13; RXN-4225)
   enzyme: campesterol,NADPH:oxygen oxidoreductase, encoded by Zosma05g21820, Zosma06g02600, Zosma06g02650
5. (22α)-hydroxy-campesterol + an oxidized electron carrier => (22α)-hydroxy-campest-4-en-3-one + a reduced two electron carrier (EC 1.1.99; RXN-4226)
   no enzyme is linked to this step in the database
6. H+ + (22α)-hydroxy-campest-4-en-3-one + NADPH => (22S,24R)-22-hydroxy-5α-ergostan-3-one + NADP+ (EC 1.3.1; RXN-4229)
   no enzyme is linked to this step in the database
   follows step 3
7. H+ + campest-4-en-3-one + NADPH => (5α)-campestan-3-one + NADP+ (EC 1.3.1; RXN-711)
   no enzyme is linked to this step in the database
   follows step 2
8. H+ + (5α)-campestan-3-one + dioxygen + NADPH => (22S,24R)-22-hydroxy-5α-ergostan-3-one + H2O + NADP+ (EC 1.14.13; RXN-4230)
   no enzyme is linked to this step in the database
9. (22S,24R)-22-hydroxy-5α-ergostan-3-one + a reduced two electron carrier => 6-deoxocathasterone + an oxidized electron carrier (EC 1.1; RXN-4228)
   no enzyme is linked to this step in the database
   follows step 6
10. (5α)-campestan-3-one + a reduced two electron carrier => campestanol + an oxidized electron carrier (EC 1.1; RXN-712)
   no enzyme is linked to this step in the database
   follows step 7
11. H+ + campestanol + dioxygen + NADPH => 6-deoxocathasterone + H2O + NADP+ (EC 1.14.13; RXN-773)
   enzyme: campestanol hydroxylase, encoded by Zosma05g21820, Zosma06g02600, Zosma06g02650
12. 6-deoxocathasterone + dioxygen + a reduced two electron carrier => 6-deoxoteasterone + H2O + an oxidized electron carrier (EC 1.14.99; RXN-774)
   enzyme: 6-deoxocathasterone hydroxylase, encoded by Zosma01g19790, Zosma01g19800, Zosma01g40760, Zosma01g40770, Zosma01g40780
   follows step 9
13. 6-deoxoteasterone + an oxidized electron carrier => 3-dehydro-6-deoxoteasterone + a reduced two electron carrier (EC 1.1; RXN-775)
   no enzyme is linked to this step in the database
14. (22S,24R)-22-hydroxy-5α-ergostan-3-one + dioxygen + NADPH + H+ => 3-dehydro-6-deoxoteasterone + NADP+ + H2O (EC 1.14.13.112; RXN-11101)
   enzyme: (22S)-22-hydroxy-5alpha-campestan-3-one C-23 hydroxylase, encoded by Zosma05g06160, Zosma01g03220
   follows step 6
15. H+ + (22α)-hydroxy-campest-4-en-3-one + NADPH + dioxygen => (22R,23R)-22,23-dihydroxy-campest-4-en-3-one + NADP+ + H2O (EC 1.14.13; RXN-11530)
   enzyme: (22S)-22-hydroxy-campest-4-en-3-one C-23 hydroxylase, encoded by Zosma05g06160, Zosma01g03220
   follows step 5
16. H+ + (22α)-hydroxy-campesterol + NADPH + dioxygen => (22R,23R)-22,23-dihydroxycampesterol + NADP+ + H2O (EC 1.14.13; RXN-11529)
   enzyme: (22S)-22-hydroxy-campesterol C-23 hydroxylase, encoded by Zosma05g06160, Zosma01g03220
   follows step 4
17. (22R,23R)-22,23-dihydroxycampesterol + an oxidized electron carrier => (22R,23R)-22,23-dihydroxy-campest-4-en-3-one + a reduced two electron carrier (EC 1.1.99; RXN-11533)
   no enzyme is linked to this step in the database
18. (22R,23R)-22,23-dihydroxy-campest-4-en-3-one + a reduced two electron carrier => 3-dehydro-6-deoxoteasterone + an oxidized electron carrier (EC 1.1; RXN-11534)
   no enzyme is linked to this step in the database
   follows step 15
19. 3-dehydro-6-deoxoteasterone + a reduced two electron carrier => 6-deoxotyphasterol + an oxidized electron carrier (EC 1.1; RXN-776)
   no enzyme is linked to this step in the database
   follows step 14, 13
20. a reduced two electron carrier + (22S,24R)-22-hydroxy-5α-ergostan-3-one => 3-epi-6-deoxocathasterone + an oxidized electron carrier (EC 1.1.99; RXN-11532)
   no enzyme is linked to this step in the database
   follows step 6
21. H+ + 3-epi-6-deoxocathasterone + NADPH + dioxygen => 6-deoxotyphasterol + NADP+ + H2O (EC 1.14.13; RXN-11531)
   enzyme: 3-epi-6-deoxocathasterone C-23 hydroxylase, encoded by Zosma05g06160, Zosma01g03220

Genes (10): Zosma05g21820, Zosma06g02600, Zosma06g02650, Zosma01g19790, Zosma01g19800, Zosma01g40760, Zosma01g40770, Zosma01g40780, Zosma05g06160, Zosma01g03220
